Organism: Boechera stricta
Source: BstrictaCyc enzyme list, placed on PMN pathways by enzyme name (computationally predicted pathway/genome database)

Reactions in order:
1. α,α-trehalose + H2O => β-D-glucopyranose + α-D-glucopyranose (EC 3.2.1.28; location: periplasm (sensu Gram-negative Bacteria), cytosol)
   enzyme: trehalase, encoded by Bostr.7867s0211, Bostr.30057s0065
2. D-glucopyranose + ATP => D-glucopyranose 6-phosphate + ADP + H+ (EC 2.7.1.1, 2.7.1.2)
   enzyme: hexokinase, encoded by Bostr.19424s0659, Bostr.7867s0757, Bostr.7867s0641, Bostr.18351s0441, Bostr.7867s0901, Bostr.26675s0129, Bostr.15654s0050
   enzyme: glucokinase, encoded by Bostr.25542s0235

Genes (10): Bostr.7867s0211, Bostr.30057s0065, Bostr.19424s0659, Bostr.7867s0757, Bostr.7867s0641, Bostr.18351s0441, Bostr.7867s0901, Bostr.26675s0129, Bostr.15654s0050, Bostr.25542s0235

Pathway name: trehalose degradation II (cytosolic)

Identifier: PWY0-1182
Pathway class: Trehalose Degradation
Linked pathways: α,α-trehalose -> trehalose biosynthesis I; β-D-glucose 6-phosphate -> glycolysis I (from glucose 6-phosphate)
Evidence in the reference record: experimental

Summary (from the reference record of this pathway):
General information: Until recently, the existence of α,α-trehalose (a disaccharide widespread among microorganisms and invertebrates and involved in stress protection, particularly with regard to desiccation, freezing, and heat stress), in vascular plants was under debate. However, trehalose has since been shown to be present in Arabidopsis [PMID 11161063, 11520870]. Trehalase, the enzyme activity that hydrolyses α,α-trehalose, is present in all organs of higher plants, with the highest activities in flowers. In Arabidopsis, trehalase activity is present in multiple tissues and it is particularly high in flowers [PMID 11161063]. In Arabidopsis, the formation of Clubroot, a disease characterized by stunted growth and by gall formation in the root system of infected plants, resulted in a strong increase in trehalase activity in the roots (including the hypocotyls) [PMID 12118885].
